Organism: Digitaria exilis
Source: MapMan bin assignment (PLAZA 5.0)

Genes assigned to this bin (10):
Dexi1B01G0021280, Dexi2A01G0020370, Dexi2B01G0019210, Dexi4A01G0021810, Dexi4A01G0021820, Dexi4B01G0021050, Dexi4B01G0021060, Dexi9A01G0017830, Dexi9B01G0017500, DexiUA01G0026970

MapMan bin: Phytohormone action > signalling peptides > NCRP (non-cysteine-rich-peptide) category > PNP-peptide activity > PNP precursor polypeptide
Identifier: 11.10.1.12.1
Parent bin: Phytohormone action > signalling peptides > NCRP (non-cysteine-rich-peptide) category > PNP-peptide activity
